Menaquinone biosynthesis in Halorubrum xinjiangense

Class: Quinol/quinone metabolism. Proteins placed by automatic annotation (unreviewed entries).

Sub-pathway: menaquinol from 1,4-dihydroxy-2-naphthoate
Step 1 of 2: 1,4-dihydroxy-2-naphthoate polyprenyltransferase (EC 2.5.1.74). Genes: menA (SAMN04488067_10696, A0A1G7MIQ6)
  an all-trans-polyprenyl diphosphate + 1,4-dihydroxy-2-naphthoate + H(+) = a 2-demethylmenaquinol + CO2 + diphosphate [RHEA:26478]

Not placed at a step:
Member: o-succinylbenzoate synthase (EC 4.2.1.113). Genes: menC (SAMN04488067_10695, A0A1G7MIZ8)
  (1R,6R)-6-hydroxy-2-succinyl-cyclohexa-2,4-diene-1-carboxylate = 2-succinylbenzoate + H2O [RHEA:10196]
Member: 2-succinyl-5-enolpyruvyl-6-hydroxy-3-cyclohexene-1-carboxylic-acid synthase (EC 2.2.1.9). Genes: menD (SAMN04488067_108109, A0A1G7NTY3)
  isochorismate + 2-oxoglutarate + H(+) = 5-enolpyruvoyl-6-hydroxy-2-succinyl-cyclohex-3-ene-1-carboxylate + CO2 [RHEA:25593]
Member: 1,4-dihydroxy-2-naphthoyl-CoA synthase (EC 4.1.3.36). Genes: menB (SAMN04488067_11139, A0A1G7Q525)
  2-succinylbenzoyl-CoA + H(+) = 1,4-dihydroxy-2-naphthoyl-CoA + H2O [RHEA:26562]
